Organism: Apostichopus japonicus. Proteins placed by automatic annotation (unreviewed entries).

Member: molybdopterin synthase (EC 2.8.1.12). Genes: BSL78_05761 (A0A2G8LAX4)
  2 [molybdopterin-synthase sulfur-carrier protein]-C-terminal-Gly-aminoethanethioate + cyclic pyranopterin phosphate + H2O = molybdopterin + 2 [molybdopterin-synthase sulfur-carrier protein]-C-terminal Gly-Gly + 2 H(+) [RHEA:26333]
Member: molybdopterin molybdotransferase (EC 2.10.1.1); molybdopterin adenylyltransferase (EC 2.7.7.75). Genes: BSL78_21283 (A0A2G8K1H2), BSL78_20909 (A0A2G8K2K3)
  adenylyl-molybdopterin + molybdate = Mo-molybdopterin + AMP + H(+) [RHEA:35047]
  molybdopterin + ATP + H(+) = adenylyl-molybdopterin + diphosphate [RHEA:31331]
Member: cyclic pyranopterin monophosphate synthase (EC 4.6.1.17); GTP 3',8-cyclase (EC 4.1.99.22). Genes: BSL78_00397 (A0A2G8LR54)
  (8S)-3',8-cyclo-7,8-dihydroguanosine 5'-triphosphate = cyclic pyranopterin phosphate + diphosphate [RHEA:49580]
  GTP + AH2 + S-adenosyl-L-methionine = (8S)-3',8-cyclo-7,8-dihydroguanosine 5'-triphosphate + 5'-deoxyadenosine + L-methionine + A + H(+) [RHEA:49576]
Other members. Genes: BSL78_14483 (A0A2G8KKY3), BSL78_00398 (A0A2G8LR17)

Pathway: molybdopterin biosynthesis (cofactor biosynthesis) in Apostichopus japonicus.
